EMBL GEMs Bacillus aquimaris TF 12 TF12: Aromatic Compounds Degradation, Toluene Pathway
Organism: Bacillus aquimaris TF 12 TF12
4 reactions and 3 genes.
The model file names no subsystems; reactions are grouped by the subsystem or pathway that their identifiers have in BiGG, VMH, KEGG or MetaCyc, so a group may be only a fragment of its pathway.

- O2 + Catechol → 2-Hydroxymuconate semialdehyde in the cytosol. Catechol 2 3 dioxygenase (EC 1.13.11.2), no gene assigned.
- H2O + NAD+ + 2-Hydroxymuconate semialdehyde → 3 H+ + NADH + 2-Hydroxymuconate in the cytosol. 2 Hydroxymuconate semialdehyde (EC 1.2.1.85), encoded by WP_064092162.1.
- 2-Hydroxymuconate ⇌ 4-oxalocrotonate in the cytosol. 4 oxalocrotonate tautomerase (EC 5.3.2.6), encoded by WP_064091979.1.
- H+ + 4-oxalocrotonate → CO2 + 2-Oxopent-4-enoate in the cytosol. 4 oxalocrotonate decarboxylase, encoded by WP_082892569.1.